Organism: Oryza sativa Japonica Group
Source: MapMan bin assignment (MapMan store resource 541)

Genes assigned to this bin (3):
- LOC4334107 (uncharacterized LOC4334107)
- LOC4343205 (uncharacterized LOC4343205)
- LOC4347794 (protein kinase dsk1)

MapMan bin: Protein modification > phosphorylation > CMGC protein kinase superfamily > protein kinase (SRPK)
Identifier: 18.4.3.5
Parent bin: Protein modification > phosphorylation > CMGC protein kinase superfamily
